7-cyano-7-deazaguanine biosynthesis in Sinomicrobium oceani

Class: Purine metabolism. Proteins placed by automatic annotation (unreviewed entries).

Member: 6-carboxytetrahydropterin synthase (EC 4.1.2.50). Genes: SAMN02927921_01011 (A0A1K1N4X7), SAMN02927921_01871 (A0A1K1PN93)
  7,8-dihydroneopterin 3'-triphosphate + H2O = 6-carboxy-5,6,7,8-tetrahydropterin + triphosphate + acetaldehyde + 2 H(+) [RHEA:27966]
Member: 7-carboxy-7-deazaguanine synthase (EC 4.3.99.3). Genes: queE (SAMN02927921_01322, A0A1K1NLY4)
  6-carboxy-5,6,7,8-tetrahydropterin + H(+) = 7-carboxy-7-carbaguanine + NH4(+) [RHEA:27974]
